# Benzoate degradation - Chelativorans sp. AA-79
KEGG pathway chea00362
Organism: Chelativorans sp. AA-79 (Prokaryotes > Bacteria > Alphaproteobacteria > Chelativorans)
The steps and any description are KEGG's general ones. This genome's genes are matched to them by orthology.
Class: Metabolism > Xenobiotics biodegradation and metabolism

## Reactions
* 2-Hydroxycyclohexane-1-carbonyl-CoA => 2-Oxocyclohexane-1-carbonyl-CoA. 2-Hydroxycyclohexane-1-carbonyl-CoA + NAD+ <=> 2-Oxocyclohexane-1-carbonyl-CoA + NADH + H+ (R05582, EC 1.1.1.-). Catalysed by 2-hydroxycyclohexanecarboxyl-CoA dehydrogenase: PVE73_27540.
* 2-Oxo-2,3-dihydrofuran-5-acetate => 3-Oxoadipate. 2-Oxo-2,3-dihydrofuran-5-acetate + H2O <=> 3-Oxoadipate (R02991, EC 3.1.1.24). Catalysed by 3-oxoadipate enol-lactonase: PVE73_18175, pcaD (PVE73_20400), pcaD (PVE73_22040).
* Catechol => 2-Hydroxymuconate semialdehyde. Catechol + Oxygen <=> 2-Hydroxymuconate semialdehyde (R00816, EC 1.13.11.2). Catalysed by catechol 2,3-dioxygenase: PVE73_12385.
* 2-Hydroxymuconate semialdehyde => 2-Hydroxy-2,4-pentadienoate. 2-Hydroxy-2,4-pentadienoate + Formate <=> 2-Hydroxymuconate semialdehyde + H2O (R02604, EC 3.7.1.9). Catalysed by 2-hydroxymuconate-semialdehyde hydrolase: PVE73_26310.
* Benzene-1,2,4-triol => 3-Hydroxy-cis,cis-muconate. Benzene-1,2,4-triol + Oxygen <=> 3-Hydroxy-cis,cis-muconate (R04061, EC 1.13.11.37). Catalysed by hydroxyquinol 1,2-dioxygenase: PVE73_09135.
* 2-Maleylacetate => 3-Oxoadipate. 3-Oxoadipate + NAD+ <=> 2-Maleylacetate + NADH + H+ (R02988, EC 1.3.1.32). Catalysed by maleylacetate reductase: PVE73_09125.
* 3-Oxoadipyl-CoA => Succinyl-CoA + Acetyl-CoA. Succinyl-CoA + Acetyl-CoA <=> CoA + 3-Oxoadipyl-CoA (R00829, EC 2.3.1.174). Catalysed by 3-oxoadipyl-CoA thiolase: pcaF (PVE73_04205).
* 2-Maleylacetate => 3-Oxoadipate. 3-Oxoadipate + NADP+ <=> 2-Maleylacetate + NADPH + H+ (R02989, EC 1.3.1.32). Catalysed by maleylacetate reductase: PVE73_09125.
* 3,4-Dihydroxybenzoate => 3-Carboxy-cis,cis-muconate. 3,4-Dihydroxybenzoate + Oxygen <=> 3-Carboxy-cis,cis-muconate (R01631, EC 1.13.11.3). Catalysed by protocatechuate 3,4-dioxygenase, alpha subunit: pcaG (PVE73_10390); protocatechuate 3,4-dioxygenase, beta subunit: pcaH (PVE73_10395).
* 3-Carboxy-cis,cis-muconate => 2-Carboxy-2,5-dihydro-5-oxofuran-2-acetate. 2-Carboxy-2,5-dihydro-5-oxofuran-2-acetate <=> 3-Carboxy-cis,cis-muconate (R03307, EC 5.5.1.2). Catalysed by 3-carboxy-cis,cis-muconate cycloisomerase: PVE73_10150, PVE73_10385.
* 2-Carboxy-2,5-dihydro-5-oxofuran-2-acetate <=> 2-Oxo-2,3-dihydrofuran-5-acetate. 2-Carboxy-2,5-dihydro-5-oxofuran-2-acetate <=> 2-Oxo-2,3-dihydrofuran-5-acetate + CO2 (R03470, EC 4.1.1.44). Catalysed by 4-carboxymuconolactone decarboxylase: pcaC (PVE73_10400), PVE73_18590, PVE73_22055.
* Parapyruvate => Pyruvate. Parapyruvate <=> 2 Pyruvate (R00008, EC 4.1.3.17). Catalysed by 4-hydroxy-4-methyl-2-oxoglutarate aldolase: PVE73_06155.
* 4-Hydroxybenzoate <=> 3,4-Dihydroxybenzoate. 4-Hydroxybenzoate + Oxygen + NADPH + H+ <=> 3,4-Dihydroxybenzoate + NADP+ + H2O (R01298, EC 1.14.13.2). Catalysed by p-hydroxybenzoate 3-monooxygenase: pobA (PVE73_05925).
* 4-Hydroxybenzoyl-CoA => 4-Hydroxybenzoate. 4-Hydroxybenzoyl-CoA + H2O <=> 4-Hydroxybenzoate + CoA (R01301, EC 3.1.2.23). Catalysed by 4-hydroxybenzoyl-CoA thioesterase: PVE73_01560.
* 3-Hydroxypimeloyl-CoA => 3-Oxopimeloyl-CoA. 3-Hydroxypimeloyl-CoA + NAD+ <=> 3-Oxopimeloyl-CoA + NADH + H+ (R05305, EC 1.1.1.35). Catalysed by 3-hydroxyacyl-CoA dehydrogenase / enoyl-CoA hydratase / 3-hydroxybutyryl-CoA epimerase: PVE73_10995, PVE73_24100; 3-hydroxyacyl-CoA dehydrogenase: PVE73_22005, PVE73_23850.
* Glutaryl-CoA => Crotonoyl-CoA. Glutaryl-CoA + Electron-transferring flavoprotein <=> Crotonoyl-CoA + Reduced electron-transferring flavoprotein + CO2 (R02488, EC 1.3.8.6). Catalysed by glutaryl-CoA dehydrogenase: PVE73_05940.
* Crotonoyl-CoA => (S)-3-Hydroxybutanoyl-CoA. (S)-3-Hydroxybutanoyl-CoA <=> Crotonoyl-CoA + H2O (R03026, EC 4.2.1.17). Catalysed by enoyl-CoA hydratase: PVE73_25860; 3-hydroxyacyl-CoA dehydrogenase / enoyl-CoA hydratase / 3-hydroxybutyryl-CoA epimerase: PVE73_10995, PVE73_24100.
* (S)-3-Hydroxybutanoyl-CoA => Acetoacetyl-CoA. (S)-3-Hydroxybutanoyl-CoA + NADP+ <=> Acetoacetyl-CoA + NADPH + H+ (R01976, EC 1.1.1.157). Catalysed by 3-hydroxybutyryl-CoA dehydrogenase: PVE73_03810, PVE73_27615.
* Acetoacetyl-CoA => Acetyl-CoA. 2 Acetyl-CoA <=> CoA + Acetoacetyl-CoA (R00238, EC 2.3.1.9). Catalysed by acetyl-CoA C-acetyltransferase: PVE73_02595, PVE73_10990, PVE73_24105, PVE73_00995.
* 2-Pyrone-4,6-dicarboxylate => (1E)-4-Oxobut-1-ene-1,2,4-tricarboxylate. 2-Pyrone-4,6-dicarboxylate + H2O <=> (1E)-4-Oxobut-1-ene-1,2,4-tricarboxylate (R04277, EC 3.1.1.57). Catalysed by 2-pyrone-4,6-dicarboxylate lactonase: PVE73_08355.
* (1E)-4-Oxobut-1-ene-1,2,4-tricarboxylate => 4-Carboxy-4-hydroxy-2-oxoadipate. 4-Carboxy-4-hydroxy-2-oxoadipate <=> (1E)-4-Oxobut-1-ene-1,2,4-tricarboxylate + H2O (R04478, EC 4.2.1.83). Catalysed by 4-oxalomesaconate hydratase: PVE73_06150.
* 4-Carboxy-4-hydroxy-2-oxoadipate <=> Oxaloacetate + Pyruvate (R00350, EC 4.1.3.17). Catalysed by 4-hydroxy-4-methyl-2-oxoglutarate aldolase: PVE73_06155.
* (1E)-4-Oxobut-1-ene-1,2,4-tricarboxylate <=> (1E,3E)-4-Hydroxybuta-1,3-diene-1,2,4-tricarboxylate (R07839, EC 5.3.2.8). Catalysed by 4-oxalomesaconate tautomerase: PVE73_06160.
* 3-Sulfocatechol => 2-Hydroxymuconate. 3-Sulfocatechol + Oxygen + H2O <=> 2-Hydroxymuconate + Sulfite (R07795, EC 1.13.11.2). Catalysed by catechol 2,3-dioxygenase: PVE73_12385.
